Organism: Streptomyces broussonetiae. Proteins placed by automatic annotation (unreviewed entries).

Sub-pathway: 5-aminolevulinate from L-glutamyl-tRNA(Glu)
Step 1 of 2: glutamyl-tRNA reductase (EC 1.2.1.70). Genes: hemA (GQF42_25110, A0A6I6N653)
  (S)-4-amino-5-oxopentanoate + tRNA(Glu) + NADP(+) = L-glutamyl-tRNA(Glu) + NADPH + H(+) [RHEA:12344]
Step 2 of 2: glutamate-1-semialdehyde 2,1-aminomutase (EC 5.4.3.8). Genes: hemL (GQF42_40490, A0A6I6N711), hemL (GQF42_25310, A0A6I6NEP8)
  (S)-4-amino-5-oxopentanoate = 5-aminolevulinate [RHEA:14265]

Sub-pathway: coproporphyrinogen-III from 5-aminolevulinate
Step 1 of 4: porphobilinogen synthase (EC 4.2.1.24). Genes: hemB (GQF42_25135, A0A6I6N3W9), GQF42_40495 (A0A6I6NBE0)
  2 5-aminolevulinate = porphobilinogen + 2 H2O + H(+) [RHEA:24064]
Step 4 of 4: uroporphyrinogen decarboxylase (EC 4.1.1.37). Genes: hemE (GQF42_32630, A0A6I6N3U8)
  uroporphyrinogen III + 4 H(+) = coproporphyrinogen III + 4 CO2 [RHEA:19865]

Pathway: protoporphyrin-IX biosynthesis (porphyrin-containing compound metabolism) in Streptomyces broussonetiae.
